Vesicle trafficking > post-Golgi trafficking > target membrane fusion > membrane fusion complexes > Qa-type SNARE components > SYP8-group component
Cucumis sativus L., MapMan bin assignment (PLAZA 5.0)

Identifier: 22.3.5.1.1.5
Parent bin: Vesicle trafficking > post-Golgi trafficking > target membrane fusion > membrane fusion complexes > Qa-type SNARE components

Genes assigned to this bin (1):
- CsaV3_6G001590
